LPS core biosynthesis in Roseateles depolymerans

Class: Bacterial outer membrane biogenesis. Proteins placed by automatic annotation (unreviewed entries).

Member: lipid IVA 3-deoxy-D-manno-octulosonic acid transferase (EC 2.4.99.12). Genes: RD2015_2940 (A0A0U3MSP8), RD2015_2348 (A0A0U3MV05)
  lipid IVA (E. coli) + CMP-3-deoxy-beta-D-manno-octulosonate = alpha-Kdo-(2->6)-lipid IVA (E. coli) + CMP + H(+) [RHEA:28066]
